Organism: Malus domestica
Source: MapMan bin assignment (PLAZA 5.0)

Component PIG-K (1):
MD04G1227700

Component PIG-S (1):
MD10G1161200

Component PIG-T (2):
MD13G1217900, MD16G1223000

Component PIG-U (2):
MD04G1066500, MD06G1073700

Component GAA1 (2):
MD09G1027000, MD17G1027000

MapMan bin: Protein modification > lipidation > glycophosphatidylinositol (GPI) anchor addition > GPI transamidase complex
Identifier: 18.3.4.2
Parent bin: Protein modification > lipidation > glycophosphatidylinositol (GPI) anchor addition
Child terms with annotated genes: Protein modification > lipidation > glycophosphatidylinositol (GPI) anchor addition > GPI transamidase complex > component PIG-K (1); Protein modification > lipidation > glycophosphatidylinositol (GPI) anchor addition > GPI transamidase complex > component PIG-S (1); Protein modification > lipidation > glycophosphatidylinositol (GPI) anchor addition > GPI transamidase complex > component PIG-T (2); Protein modification > lipidation > glycophosphatidylinositol (GPI) anchor addition > GPI transamidase complex > component PIG-U (2); Protein modification > lipidation > glycophosphatidylinositol (GPI) anchor addition > GPI transamidase complex > component GAA1 (2)
